Organism: Prochlorococcus marinus str. MIT 9303. Proteins placed by automatic annotation (unreviewed entries).

Sub-pathway: phenylpyruvate from prephenate
Step 1 of 1: prephenate dehydratase (EC 4.2.1.51). Genes: pheA (P9303_23691, A2CC92)
  prephenate + H(+) = 3-phenylpyruvate + CO2 + H2O [RHEA:21648]

Pathway: L-phenylalanine biosynthesis (amino-acid biosynthesis) in Prochlorococcus marinus str. MIT 9303.
